Polypeptide chain elongation in Sphingobacterium olei

Class: Protein biosynthesis. Proteins placed by automatic annotation (unreviewed entries).

Other members. Genes: efp (FAZ15_10795, A0A4U0NZX3)
